One subsystem of AGORA2 Rhodococcus equi 103S, a genome-scale metabolic model of Rhodococcus equi 103S, version 2.01: 182 reactions and 80 genes (part 1 of 2).

1. 2-Acyl-1-(1-alkenyl)-sn-glycero-3-phosphate hydrolase
   2-Acyl-1-(1-Alkenyl)-Sn-Glycero-3-Phosphate + Water <=> 1-Alkenyl-2-acylglycerol + 2 proton + hydrogenphosphate  (cytosol)
   Genes: WP_013414822.1

2. CDPcholine:1-alkenyl-2-acylglycerol cholinephosphotransferase
   1-Alkenyl-2-acylglycerol + CDPcholine <=> Choline plasmalogen + CMP + proton  (cytosol)
   Genes: WP_013416400.1

3. 14-methyl-hexa-decanoyl-ACP[acyl-carrier-protein] transferase, EC 2.3.1.180
   14-methyl-hexa-decanoyl-ACP + Coenzyme A <=> acyl carrier protein + fa12coa,Anteiso-C17:0 CoA Anteisoheptadecanoyl-CoA  (cytosol)
   Genes: REQ_RS14185 or REQ_RS03700

4. 2-methylbutanoyl-CoA[acyl-carrier-protein] transferase, EC 2.3.1.180
   2-methylbutanoyl-CoA(4-) + acyl carrier protein <=> 2-methylbutanoyl-ACP,2-methylbutyryl-ACP + Coenzyme A  (cytosol)
   Genes: REQ_RS14185 or REQ_RS03700

5. 12-methyl-tetra-decanoyl-ACP[acyl-carrier-protein] transferase, EC 2.3.1.180
   12-methyl-tetra-decanoyl-ACP + Coenzyme A <=> acyl carrier protein + fa4coa,Anteiso-C15:0 CoA Anteisopentadecanoyl-CoA  (cytosol)
   Genes: REQ_RS03700 or REQ_RS14185

6. 2-methylpropionyl-CoA[acyl-carrier-protein] transferase, EC 2.3.1.180
   acyl carrier protein + isobutyryl-CoA(4-) <=> 2-methylpropionyl-ACP,isobutyryl-ACP + Coenzyme A  (cytosol)
   Genes: REQ_RS03700 or REQ_RS14185

7. 14-methyl-pentadecanoyl-ACP[acyl-carrier-protein] transferase, EC 2.3.1.180
   14-methyl-pentadecanoyl-ACP + Coenzyme A <=> acyl carrier protein + fa6coa,Iso-C16:0 CoA Isohexadecanoyl-CoA  (cytosol)
   Genes: REQ_RS03700 or REQ_RS14185

8. 15-methyl-hexa-decanoyl-ACP[acyl-carrier-protein] transferase, EC 2.3.1.180
   15-methyl-hexa-decanoyl-ACP + Coenzyme A <=> acyl carrier protein + fa11coa, Iso-C17:0 CoA Isoheptadecanoyl-CoA  (cytosol)
   Genes: REQ_RS14185 or REQ_RS03700

9. 13-methyl-tetra-decanoyl-ACP[acyl-carrier-protein] transferase, EC 2.3.1.180
   13-methyl-tetra-decanoyl-ACP + Coenzyme A <=> acyl carrier protein + fa3coa,Iso-C15:0 CoA Isopentadecanoyl-CoA  (cytosol)
   Genes: REQ_RS03700 or REQ_RS14185

10. 12-methyl-tridecanoyl-ACP[acyl-carrier-protein] transferase, EC 2.3.1.180
   12-methyl-tridecanoyl-ACP + Coenzyme A <=> acyl carrier protein + fa1coa,Iso-C14:0 CoA Isotetradecanoyl-CoA  (cytosol)
   Genes: REQ_RS03700 or REQ_RS14185

11. 3-methylbutanoyl-CoA[acyl-carrier-protein] transferase, EC 2.3.1.180
   acyl carrier protein + Isovaleryl-CoA <=> 3-methylbutanoyl-ACP,isovaleryl-ACP + Coenzyme A  (cytosol)
   Genes: REQ_RS03700 or REQ_RS14185

12. hexadecanoyl-ACP[acyl-carrier-protein] transferase, EC 2.3.1.180
   Coenzyme A + Palmitoyl-ACP (n-C16:0ACP) <=> acyl carrier protein + Palmitoyl-CoA (n-C16:0CoA)  (cytosol)
   Genes: REQ_RS03700 or REQ_RS14185

13. stearyl-ACP[acyl-carrier-protein] transferase, EC 2.3.1.180
   Coenzyme A + Octadecanoyl-ACP (n-C18:0ACP) <=> acyl carrier protein + Stearoyl-CoA (n-C18:0CoA)  (cytosol)
   Genes: REQ_RS03700 or REQ_RS14185

14. tetradecanoyl-ACP[acyl-carrier-protein] transferase, EC 2.3.1.180
   Coenzyme A + Myristoyl-ACP (n-C14:0ACP) <=> acyl carrier protein + Tetradecanoyl-CoA (n-C14:0CoA)  (cytosol)
   Genes: REQ_RS03700 or REQ_RS14185

15. myristoyl-1-acylglycerol-3-phosphate O-acyltransferase, EC 2.3.1.51
   1-tetradecanoyl-sn-glycerol 3-phosphate + Tetradecanoyl-CoA (n-C14:0CoA) => Coenzyme A + 1,2-ditetradecanoyl-sn-glycerol 3-phosphate  (cytosol)
   Genes: WP_005512502.1 or REQ_RS08190 or REQ_RS13750 or REQ_RS00920 or REQ_RS15540

16. CDP-diacylglycerol synthetase (n-C14:0), EC 2.7.7.41
   CTP + proton + 1,2-ditetradecanoyl-sn-glycerol 3-phosphate => CDP-1,2-ditetradecanoylglycerol + Diphosphate  (cytosol)
   Genes: REQ_RS08915 or WP_013415677.1

17. Phosphatidylglycerol synthase (n-C14:0), EC 2.7.8.5
   CDP-1,2-ditetradecanoylglycerol + Glycerol 3-phosphate => CMP + proton + Phosphatidylglycerophosphate (ditetradecanoyl, n-C14:0)  (cytosol)
   Genes: WP_013416118.1 or REQ_RS10180 or REQ_RS09530 or REQ_RS12000 or WP_013415771.1

18. Phosphatidylserine syntase (n-C14:0), EC 2.7.8.8
   CDP-1,2-ditetradecanoylglycerol + L-serine => CMP + proton + phosphatidylserine (ditetradecanoyl, n-C14:0)  (cytosol)
   Genes: REQ_RS18985 or WP_005517937.1

19. Phosphatidylserine decarboxylase (n-C14:0), EC 4.1.1.65
   proton + phosphatidylserine (ditetradecanoyl, n-C14:0) => Carbon dioxide + phosphatidylethanolamine (ditetradecanoyl, n-C14:0)  (cytosol)
   Genes: REQ_RS18980 or WP_005517938.1

20. stearoyl-1-acylglycerol-3-phosphate O-acyltransferase, EC 2.3.1.51
   1-octadecanoyl-sn-glycerol 3-phosphate + Stearoyl-CoA (n-C18:0CoA) => Coenzyme A + 1,2-dioctadecanoyl-sn-glycerol 3-phosphate  (cytosol)
   Genes: REQ_RS08190 or WP_005512502.1 or REQ_RS13750 or REQ_RS15540 or REQ_RS00920

21. CDP-diacylglycerol synthetase (n-C18:0), EC 2.7.7.41
   CTP + proton + 1,2-dioctadecanoyl-sn-glycerol 3-phosphate => CDP-1,2-dioctadecanoylglycerol + Diphosphate  (cytosol)
   Genes: WP_013415677.1 or REQ_RS08915

22. Phosphatidylglycerol synthase (n-C18:0), EC 2.7.8.5
   CDP-1,2-dioctadecanoylglycerol + Glycerol 3-phosphate => CMP + proton + Phosphatidylglycerophosphate (dioctadecanoyl, n-C18:0)  (cytosol)
   Genes: REQ_RS10180 or WP_013416118.1 or WP_013415771.1 or REQ_RS12000 or REQ_RS09530

23. phosphatidylglycerol phosphate phosphatase (n-C18:0), EC 3.1.3.27
   Water + Phosphatidylglycerophosphate (dioctadecanoyl, n-C18:0) => Phosphatidylglycerol (dioctadecanoyl, n-C18:0) + hydrogenphosphate  (cytosol)

24. stearoyl-cardiolipin synthase, EC 2.7.8.-
   2 Phosphatidylglycerol (dioctadecanoyl, n-C18:0) <=> cardiolipin (tetraoctadecanoyl, n-C18:0) + Glycerol  (cytosol)

25. anteisoheptadecanoyl-cardiolipin synthase, EC 2.7.8.-
   2 Phosphatidylglycerol (14-methyl-hexadecanoyl, anteiso-C17) <=> cardiolipin (14-methyl-hexadecanoyl, anteiso-C17) + Glycerol  (cytosol)

26. isoheptadecanoyl-cardiolipin synthase, EC 2.7.8.-
   2 Phosphatidylglycerol (15-methyl-hexadecanoyl, iso-C17) <=> cardiolipin (15-methyl-hexadecanoyl, iso-C17) + Glycerol  (cytosol)

27. Glycerol Kinase, EC 2.7.1.30
   ATP + Glycerol => ADP + Glycerol 3-phosphate + proton  (cytosol)
   Genes: WP_041674380.1 or REQ_RS16730

28. glycerol-3-phosphate acyltransferase (C12:0), EC 2.3.1.15
   Dodecanoyl-ACP (n-C12:0ACP) + Glycerol 3-phosphate => 1-acyl-sn-glycerol 3-phosphate(2-) + acyl carrier protein  (cytosol)
   Genes: REQ_RS08195 or WP_013415582.1

29. 1-tetradecanoyl-sn-glycerol 3-phosphate O-acyltransferase (n-C12:0), EC 2.3.1.51
   1-acyl-sn-glycerol 3-phosphate(2-) + Dodecanoyl-ACP (n-C12:0ACP) => acyl carrier protein + 1,2-didodecanoyl-sn-glycerol 3-phosphate  (cytosol)
   Genes: REQ_RS13750 or REQ_RS00920 or REQ_RS15540 or REQ_RS08190 or WP_005512502.1

30. CDP-diacylglycerol synthetase (n-C12:0), EC 2.7.7.41
   CTP + proton + 1,2-didodecanoyl-sn-glycerol 3-phosphate => CDP-1,2-didodecanoylglycerol + Diphosphate  (cytosol)
   Genes: WP_013415677.1 or REQ_RS08915

31. Phosphatidylglycerol synthase (n-C12:0), EC 2.7.8.5
   CDP-1,2-didodecanoylglycerol + Glycerol 3-phosphate => CMP + proton + Phosphatidylglycerophosphate (didodecanoyl, n-C12:0)  (cytosol)
   Genes: WP_013416118.1 or REQ_RS10180 or REQ_RS09530 or REQ_RS12000 or WP_013415771.1

32. Phosphatidylserine syntase (n-C12:0), EC 2.7.8.8
   CDP-1,2-didodecanoylglycerol + L-serine => CMP + proton + phosphatidylserine (didodecanoyl, n-C12:0)  (cytosol)
   Genes: WP_005517937.1 or REQ_RS18985

33. Phosphatidylserine decarboxylase (n-C12:0), EC 4.1.1.65
   proton + phosphatidylserine (didodecanoyl, n-C12:0) => Carbon dioxide + phosphatidylethanolamine (didodecanoyl, n-C12:0)  (cytosol)
   Genes: REQ_RS18980 or WP_005517938.1

34. Lysophospholipase L1 (2-acylglycerophosphotidate, n-C12:0), EC 3.1.1.5
   1-acyl-sn-glycerol 3-phosphate(2-) + Water => laurate + Glycerol 3-phosphate + proton  (cytosol)
   Genes: WP_005512283.1 or REQ_RS09150 or WP_005512941.1

35. glycerol-3-phosphate acyltransferase (C14:0), EC 2.3.1.15
   Glycerol 3-phosphate + Myristoyl-ACP (n-C14:0ACP) => 1-tetradecanoyl-sn-glycerol 3-phosphate + acyl carrier protein  (cytosol)
   Genes: REQ_RS08195 or WP_013415582.1

36. 1-tetradecanoyl-sn-glycerol 3-phosphate O-acyltransferase (n-C14:0), EC 2.3.1.51
   1-tetradecanoyl-sn-glycerol 3-phosphate + Myristoyl-ACP (n-C14:0ACP) => acyl carrier protein + 1,2-ditetradecanoyl-sn-glycerol 3-phosphate  (cytosol)
   Genes: WP_005512502.1 or REQ_RS08190 or REQ_RS15540 or REQ_RS00920 or REQ_RS13750

37. Lysophospholipase L1 (2-acylglycerophosphotidate, n-C14:0), EC 3.1.1.5
   1-tetradecanoyl-sn-glycerol 3-phosphate + Water => Glycerol 3-phosphate + proton + tetradecanoate (n-C14:0)  (cytosol)
   Genes: WP_005512941.1 or REQ_RS09150 or WP_005512283.1

38. glycerol-3-phosphate acyltransferase (C14:1), EC 2.3.1.15
   Glycerol 3-phosphate + cis-tetradec-7-enoyl-[acyl-carrier protein] (n-C14:1) => 1-tetradec-7-enoyl-sn-glycerol 3-phosphate + acyl carrier protein  (cytosol)
   Genes: REQ_RS08195 or WP_013415582.1

39. 1-tetradec-7-enoyl-sn-glycerol 3-phosphate O-acyltransferase (n-C14:1), EC 2.3.1.51
   1-tetradec-7-enoyl-sn-glycerol 3-phosphate + cis-tetradec-7-enoyl-[acyl-carrier protein] (n-C14:1) => acyl carrier protein + 1,2-ditetradec-7-enoyl-sn-glycerol 3-phosphate  (cytosol)
   Genes: REQ_RS08190 or WP_005512502.1 or REQ_RS13750 or REQ_RS15540 or REQ_RS00920

40. CDP-diacylglycerol synthetase (n-C14:1), EC 2.7.7.41
   CTP + proton + 1,2-ditetradec-7-enoyl-sn-glycerol 3-phosphate => CDP-1,2-ditetradec-7-enoylglycerol + Diphosphate  (cytosol)
   Genes: WP_013415677.1 or REQ_RS08915

41. Phosphatidylglycerol synthase (n-C14:1), EC 2.7.8.5
   CDP-1,2-ditetradec-7-enoylglycerol + Glycerol 3-phosphate => CMP + proton + Phosphatidylglycerophosphate (ditetradec-7-enoyl, n-C14:1)  (cytosol)
   Genes: REQ_RS09530 or REQ_RS12000 or WP_013415771.1 or WP_013416118.1 or REQ_RS10180

42. Phosphatidylserine syntase (n-C14:1), EC 2.7.8.8
   CDP-1,2-ditetradec-7-enoylglycerol + L-serine => CMP + proton + phosphatidylserine (ditetradec-7-enoyl, n-C14:1)  (cytosol)
   Genes: REQ_RS18985 or WP_005517937.1

43. Phosphatidylserine decarboxylase (n-C14:1), EC 4.1.1.65
   proton + phosphatidylserine (ditetradec-7-enoyl, n-C14:1) => Carbon dioxide + phosphatidylethanolamine (ditetradec-7-enoyl, n-C14:1)  (cytosol)
   Genes: REQ_RS18980 or WP_005517938.1

44. Lysophospholipase L1 (2-acylglycerophosphotidate, n-C14:1), EC 3.1.1.5
   1-tetradec-7-enoyl-sn-glycerol 3-phosphate + Water => Glycerol 3-phosphate + proton + tetradecenoate (n-C14:1)  (cytosol)
   Genes: WP_005512283.1 or WP_005512941.1 or REQ_RS09150

45. glycerol-3-phosphate acyltransferase (C16:0), EC 2.3.1.15
   Glycerol 3-phosphate + Palmitoyl-ACP (n-C16:0ACP) => 1-hexadecanoyl-sn-glycerol 3-phosphate + acyl carrier protein  (cytosol)
   Genes: REQ_RS08195 or WP_013415582.1

46. palmitoyl-1-acylglycerol-3-phosphate O-acyltransferase, EC 2.3.1.51
   1-hexadecanoyl-sn-glycerol 3-phosphate + Palmitoyl-CoA (n-C16:0CoA) => Coenzyme A + 1,2-dihexadecanoyl-sn-glycerol 3-phosphate  (cytosol)
   Genes: WP_005512502.1 or REQ_RS08190 or REQ_RS13750 or REQ_RS15540 or REQ_RS00920

47. CDP-diacylglycerol synthetase (n-C16:0), EC 2.7.7.41
   CTP + proton + 1,2-dihexadecanoyl-sn-glycerol 3-phosphate => CDP-1,2-dihexadecanoylglycerol + Diphosphate  (cytosol)
   Genes: REQ_RS08915 or WP_013415677.1

48. Phosphatidylglycerol synthase (n-C16:0), EC 2.7.8.5
   CDP-1,2-dihexadecanoylglycerol + Glycerol 3-phosphate => CMP + proton + Phosphatidylglycerophosphate (dihexadecanoyl, n-C16:0)  (cytosol)
   Genes: REQ_RS10180 or WP_013416118.1 or REQ_RS12000 or WP_013415771.1 or REQ_RS09530

49. Phosphatidylserine syntase (n-C16:0), EC 2.7.8.8
   CDP-1,2-dihexadecanoylglycerol + L-serine => CMP + proton + phosphatidylserine (dihexadecanoyl, n-C16:0)  (cytosol)
   Genes: WP_005517937.1 or REQ_RS18985

50. Phosphatidylserine decarboxylase (n-C16:0), EC 4.1.1.65
   proton + phosphatidylserine (dihexadecanoyl, n-C16:0) => Carbon dioxide + phosphatidylethanolamine (dihexadecanoyl, n-C16:0)  (cytosol)
   Genes: REQ_RS18980 or WP_005517938.1

51. 1-hexadecanoyl-sn-glycerol 3-phosphate O-acyltransferase (n-C16:0), EC 2.3.1.51
   1-hexadecanoyl-sn-glycerol 3-phosphate + Palmitoyl-ACP (n-C16:0ACP) => acyl carrier protein + 1,2-dihexadecanoyl-sn-glycerol 3-phosphate  (cytosol)
   Genes: WP_005512502.1 or REQ_RS08190 or REQ_RS15540 or REQ_RS00920 or REQ_RS13750

52. Lysophospholipase L1 (2-acylglycerophosphotidate, n-C16:0), EC 3.1.1.5
   1-hexadecanoyl-sn-glycerol 3-phosphate + Water => Glycerol 3-phosphate + proton + Hexadecanoate (n-C16:0)  (cytosol)
   Genes: WP_005512283.1 or WP_005512941.1 or REQ_RS09150

53. glycerol-3-phosphate acyltransferase (C16:1), EC 2.3.1.15
   Glycerol 3-phosphate + cis-hexadec-9-enoyl-[acyl-carrier protein] (n-C16:1) => 1-hexadec-9-enoyl-sn-glycerol 3-phosphate + acyl carrier protein  (cytosol)
   Genes: WP_013415582.1 or REQ_RS08195

54. 1-hexadec-7-enoyl-sn-glycerol 3-phosphate O-acyltransferase (n-C16:1), EC 2.3.1.51
   1-hexadec-9-enoyl-sn-glycerol 3-phosphate + cis-hexadec-9-enoyl-[acyl-carrier protein] (n-C16:1) => acyl carrier protein + 1,2-dihexadec-9-enoyl-sn-glycerol 3-phosphate  (cytosol)
   Genes: REQ_RS00920 or REQ_RS15540 or REQ_RS13750 or REQ_RS08190 or WP_005512502.1

55. CDP-diacylglycerol synthetase (n-C16:1), EC 2.7.7.41
   CTP + proton + 1,2-dihexadec-9-enoyl-sn-glycerol 3-phosphate => CDP-1,2-dihexadec-9-enoylglycerol + Diphosphate  (cytosol)
   Genes: REQ_RS08915 or WP_013415677.1

56. Phosphatidylglycerol synthase (n-C16:1), EC 2.7.8.5
   CDP-1,2-dihexadec-9-enoylglycerol + Glycerol 3-phosphate => CMP + proton + Phosphatidylglycerophosphate (dihexadec-9-enoyl, n-C16:1)  (cytosol)
   Genes: WP_013416118.1 or REQ_RS10180 or REQ_RS09530 or REQ_RS12000 or WP_013415771.1

57. Phosphatidylserine syntase (n-C16:1), EC 2.7.8.8
   CDP-1,2-dihexadec-9-enoylglycerol + L-serine => CMP + proton + phosphatidylserine (dihexadec-9-enoyl, n-C16:1)  (cytosol)
   Genes: REQ_RS18985 or WP_005517937.1

58. Phosphatidylserine decarboxylase (n-C16:1), EC 4.1.1.65
   proton + phosphatidylserine (dihexadec-9-enoyl, n-C16:1) => Carbon dioxide + phosphatidylethanolamine (dihexadec-9enoyl, n-C16:1)  (cytosol)
   Genes: WP_005517938.1 or REQ_RS18980

59. Lysophospholipase L1 (2-acylglycerophosphotidate, n-C16:1), EC 3.1.1.5
   1-hexadec-9-enoyl-sn-glycerol 3-phosphate + Water => Glycerol 3-phosphate + proton + Hexadecenoate (n-C16:1)  (cytosol)
   Genes: WP_005512283.1 or REQ_RS09150 or WP_005512941.1

60. glycerol-3-phosphate acyltransferase (C18:0), EC 2.3.1.15
   Glycerol 3-phosphate + Octadecanoyl-ACP (n-C18:0ACP) => 1-octadecanoyl-sn-glycerol 3-phosphate + acyl carrier protein  (cytosol)
   Genes: REQ_RS08195 or WP_013415582.1

61. 1-octadecanoyl-sn-glycerol 3-phosphate O-acyltransferase (n-C18:0), EC 2.3.1.51
   1-octadecanoyl-sn-glycerol 3-phosphate + Octadecanoyl-ACP (n-C18:0ACP) => acyl carrier protein + 1,2-dioctadecanoyl-sn-glycerol 3-phosphate  (cytosol)
   Genes: WP_005512502.1 or REQ_RS08190 or REQ_RS13750 or REQ_RS00920 or REQ_RS15540

62. Lysophospholipase L1 (2-acylglycerophosphotidate, n-C18:0), EC 3.1.1.5
   1-octadecanoyl-sn-glycerol 3-phosphate + Water => Glycerol 3-phosphate + proton + octadecanoate (n-C18:0)  (cytosol)
   Genes: WP_005512283.1 or WP_005512941.1 or REQ_RS09150

63. glycerol-3-phosphate acyltransferase (C18:1), EC 2.3.1.15
   Glycerol 3-phosphate + cis-octadec-11-enoyl-[acyl-carrier protein] (n-C18:1) => 1-octadec-11-enoyl-sn-glycerol 3-phosphate + acyl carrier protein  (cytosol)
   Genes: REQ_RS08195 or WP_013415582.1

64. 1-octadec-7-enoyl-sn-glycerol 3-phosphate O-acyltransferase (n-C18:1), EC 2.3.1.51
   1-octadec-11-enoyl-sn-glycerol 3-phosphate + cis-octadec-11-enoyl-[acyl-carrier protein] (n-C18:1) => acyl carrier protein + 1,2-dioctadec-11-enoyl-sn-glycerol 3-phosphate  (cytosol)
   Genes: REQ_RS08190 or WP_005512502.1 or REQ_RS00920 or REQ_RS15540 or REQ_RS13750

65. CDP-diacylglycerol synthetase (n-C18:1), EC 2.7.7.41
   CTP + proton + 1,2-dioctadec-11-enoyl-sn-glycerol 3-phosphate => CDP-1,2-dioctadec-11-enoylglycerol + Diphosphate  (cytosol)
   Genes: REQ_RS08915 or WP_013415677.1

66. Phosphatidylglycerol synthase (n-C18:1), EC 2.7.8.5
   CDP-1,2-dioctadec-11-enoylglycerol + Glycerol 3-phosphate => CMP + proton + Phosphatidylglycerophosphate (dioctadec-11-enoyl, n-C18:1)  (cytosol)
   Genes: REQ_RS12000 or WP_013415771.1 or REQ_RS09530 or REQ_RS10180 or WP_013416118.1

67. Phosphatidylserine syntase (n-C18:1), EC 2.7.8.8
   CDP-1,2-dioctadec-11-enoylglycerol + L-serine => CMP + proton + phosphatidylserine (dioctadec-11-enoyl, n-C18:1)  (cytosol)
   Genes: REQ_RS18985 or WP_005517937.1

68. Phosphatidylserine decarboxylase (n-C18:1), EC 4.1.1.65
   proton + phosphatidylserine (dioctadec-11-enoyl, n-C18:1) => Carbon dioxide + phosphatidylethanolamine (dioctadec-11-enoyl, n-C18:1)  (cytosol)
   Genes: WP_005517938.1 or REQ_RS18980

69. Lysophospholipase L1 (2-acylglycerophosphotidate, n-C18:1), EC 3.1.1.5
   1-octadec-11-enoyl-sn-glycerol 3-phosphate + Water => Glycerol 3-phosphate + proton + octadecenoate (n-C18:1)  (cytosol)
   Genes: WP_005512283.1 or WP_005512941.1 or REQ_RS09150

70. anteisopentadecanoyl-glycerol-3-phosphate O-acyltransferase, EC 2.3.1.15
   fa4coa,Anteiso-C15:0 CoA Anteisopentadecanoyl-CoA + Glycerol 3-phosphate + proton => 1-anteisopentadecanoyl-sn-glycerol 3-phosphate (12-methyl-tetradecanoyl, anteiso-C15) + Coenzyme A  (cytosol)
   Genes: WP_013415582.1 or REQ_RS08195

71. anteisopentadecanoyl-1-acylglycerol-3-phosphate O-acyltransferase, EC 2.3.1.51
   1-anteisopentadecanoyl-sn-glycerol 3-phosphate (12-methyl-tetradecanoyl, anteiso-C15) + fa4coa,Anteiso-C15:0 CoA Anteisopentadecanoyl-CoA => Coenzyme A + proton + 1,2-dianteisopentadecanoyl-sn-glycerol 3-phosphate (12-methyl-tetradecanoyl, anteiso-C15)  (cytosol)
   Genes: REQ_RS08190 or WP_005512502.1 or REQ_RS13750 or REQ_RS00920 or REQ_RS15540

72. anteisopentadecanoyl-phosphatidate cytidylyltransferase, EC 2.7.7.41
   CTP + proton + 1,2-dianteisopentadecanoyl-sn-glycerol 3-phosphate (12-methyl-tetradecanoyl, anteiso-C15) => CDP-1,2-dianteisopentadecanoylglycerol (12-methyl-tetradecanoyl, anteiso-C15) + Diphosphate  (cytosol)
   Genes: WP_013415677.1 or REQ_RS08915

73. anteisopentadecanoyl-CDPdiacylglycerolsn-glycerol-3-phosphate 3-phosphatidyltransferase, EC 2.7.8.5
   CDP-1,2-dianteisopentadecanoylglycerol (12-methyl-tetradecanoyl, anteiso-C15) + Glycerol 3-phosphate => CMP + proton + Phosphatidylglycerophosphate (12-methyl-tetradecanoyl, anteiso-C15)  (cytosol)
   Genes: REQ_RS10180 or WP_013416118.1 or REQ_RS12000 or WP_013415771.1 or REQ_RS09530

74. anteisopentadecanoyl-CDPdiacylglycerol-serine O-phosphatidyltransferase, EC 2.7.8.8
   CDP-1,2-dianteisopentadecanoylglycerol (12-methyl-tetradecanoyl, anteiso-C15) + L-serine => CMP + proton + Phosphatidylserine (12-methyl-tetradecanoyl, anteiso-C15)  (cytosol)
   Genes: WP_005517937.1 or REQ_RS18985

75. anteisopentadecanoyl-phosphatidylserine decarboxylase, EC 4.1.1.65
   proton + Phosphatidylserine (12-methyl-tetradecanoyl, anteiso-C15) => Carbon dioxide + Phosphatidylethanolamine (12-methyl-tetradecanoyl, anteiso-C15)  (cytosol)
   Genes: REQ_RS18980 or WP_005517938.1

76. anteisoheptadecanoyl-glycerol-3-phosphate O-acyltransferase, EC 2.3.1.15
   fa12coa,Anteiso-C17:0 CoA Anteisoheptadecanoyl-CoA + Glycerol 3-phosphate => 1-anteisoheptadecanoyl-sn-glycerol 3-phosphate (14-methyl-hexadecanoyl, anteiso-C17) + Coenzyme A  (cytosol)
   Genes: WP_013415582.1 or REQ_RS08195

77. anteisoheptadecanoyl-1-acylglycerol-3-phosphate O-acyltransferase, EC 2.3.1.51
   1-anteisoheptadecanoyl-sn-glycerol 3-phosphate (14-methyl-hexadecanoyl, anteiso-C17) + fa12coa,Anteiso-C17:0 CoA Anteisoheptadecanoyl-CoA => Coenzyme A + 1,2-dianteisoheptadecanoyl-sn-glycerol 3-phosphate (14-methyl-hexadecanoyl, anteiso-C17)  (cytosol)
   Genes: WP_005512502.1 or REQ_RS08190 or REQ_RS15540 or REQ_RS00920 or REQ_RS13750

78. anteisoheptadecanoyl-phosphatidate cytidylyltransferase, EC 2.7.7.41
   CTP + proton + 1,2-dianteisoheptadecanoyl-sn-glycerol 3-phosphate (14-methyl-hexadecanoyl, anteiso-C17) => CDP-1,2-dianteisoheptadecanoylglycerol (14-methyl-hexadecanoyl, anteiso-C17) + Diphosphate  (cytosol)
   Genes: REQ_RS08915 or WP_013415677.1

79. anteisoheptadecanoyl-CDPdiacylglycerolsn-glycerol-3-phosphate 3-phosphatidyltransferase, EC 2.7.8.5
   CDP-1,2-dianteisoheptadecanoylglycerol (14-methyl-hexadecanoyl, anteiso-C17) + Glycerol 3-phosphate => CMP + proton + Phosphatidylglycerophosphate (14-methyl-hexadecanoyl, anteiso-C17)  (cytosol)
   Genes: WP_013416118.1 or REQ_RS10180 or REQ_RS09530 or WP_013415771.1 or REQ_RS12000

80. anteisoheptadecanoyl-Phosphatidylglycerophosphate phosphohydrolase, EC 3.1.3.27
   Water + Phosphatidylglycerophosphate (14-methyl-hexadecanoyl, anteiso-C17) => Phosphatidylglycerol (14-methyl-hexadecanoyl, anteiso-C17) + hydrogenphosphate  (cytosol)

81. anteisoheptadecanoyl-CDPdiacylglycerol-serine O-phosphatidyltransferase, EC 2.7.8.8
   CDP-1,2-dianteisoheptadecanoylglycerol (14-methyl-hexadecanoyl, anteiso-C17) + L-serine => CMP + proton + Phosphatidylserine (14-methyl-hexadecanoyl, anteiso-C17)  (cytosol)
   Genes: WP_005517937.1 or REQ_RS18985

82. anteisoheptadecanoyl-phosphatidylserine decarboxylase, EC 4.1.1.65
   proton + Phosphatidylserine (14-methyl-hexadecanoyl, anteiso-C17) => Carbon dioxide + Phosphatidylethanolamine (14-methyl-hexadecanoyl, anteiso-C17)  (cytosol)
   Genes: REQ_RS18980 or WP_005517938.1

83. anteisoheptadecanoyl-phosphatidic acid phosphatase, EC 3.1.3.4
   Water + 1,2-dianteisoheptadecanoyl-sn-glycerol 3-phosphate (14-methyl-hexadecanoyl, anteiso-C17) => 1,2-Dianteisoheptadecanoyl-sn-glycerol + hydrogenphosphate  (cytosol)

84. anteisoheptadecanoyl-UDP-glucosyltransferase (monoglucosyl)
   1,2-Dianteisoheptadecanoyl-sn-glycerol + UDPglucose <=> proton + Monoglucosyl-1,2 dianteisoheptadecanoylglycerol + UDP  (cytosol)

85. anteisoheptadecanoyl-UDP-glucosyltransferase (diglucosyl)
   Monoglucosyl-1,2 dianteisoheptadecanoylglycerol + UDPglucose <=> Diglucosyl-1,2 dianteisoheptadecanoylglycerol + proton + UDP  (cytosol)

86. anteisoheptadecanoyl-Diacylglycerol kinase, EC 2.7.1.107
   1,2-Dianteisoheptadecanoyl-sn-glycerol + ATP => ADP + proton + 1,2-dianteisoheptadecanoyl-sn-glycerol 3-phosphate (14-methyl-hexadecanoyl, anteiso-C17)  (cytosol)
   Genes: WP_005513730.1 or WP_041674143.1 or WP_013416721.1 or WP_013417006.1

87. isotetradecanoyl-glycerol-3-phosphate O-acyltransferase, EC 2.3.1.15
   Glycerol 3-phosphate + proton + fa1coa,Iso-C14:0 CoA Isotetradecanoyl-CoA => 1-isotetradecanoyl-sn-glycerol 3-phosphate (12-methyl-tridecanoyl, iso-C14) + Coenzyme A  (cytosol)
   Genes: REQ_RS08195 or WP_013415582.1

88. isotetradecanoyl-1-acylglycerol-3-phosphate O-acyltransferase, EC 2.3.1.51
   1-isotetradecanoyl-sn-glycerol 3-phosphate (12-methyl-tridecanoyl, iso-C14) + fa1coa,Iso-C14:0 CoA Isotetradecanoyl-CoA => Coenzyme A + proton + 1,2-diisotetradecanoyl-sn-glycerol 3-phosphate (12-methyl-tridecanoyl, iso-C14)  (cytosol)
   Genes: REQ_RS13750 or REQ_RS15540 or REQ_RS00920 or REQ_RS08190 or WP_005512502.1

89. isotetradecanoyl-phosphatidate cytidylyltransferase, EC 2.7.7.41
   CTP + proton + 1,2-diisotetradecanoyl-sn-glycerol 3-phosphate (12-methyl-tridecanoyl, iso-C14) => CDP-1,2-diisotetradecanoylglycerol (12-methyl-tridecanoyl, iso-C14) + Diphosphate  (cytosol)
   Genes: WP_013415677.1 or REQ_RS08915

90. isotetradecanoyl-CDPdiacylglycerolsn-glycerol-3-phosphate 3-phosphatidyltransferase, EC 2.7.8.5
   CDP-1,2-diisotetradecanoylglycerol (12-methyl-tridecanoyl, iso-C14) + Glycerol 3-phosphate => CMP + proton + Phosphatidylglycerophosphate (12-methyltridecanoyl, iso-C14)  (cytosol)
   Genes: REQ_RS12000 or WP_013415771.1 or REQ_RS09530 or REQ_RS10180 or WP_013416118.1

91. isotetradecanoyl-CDPdiacylglycerol-serine O-phosphatidyltransferase, EC 2.7.8.8
   CDP-1,2-diisotetradecanoylglycerol (12-methyl-tridecanoyl, iso-C14) + L-serine => CMP + proton + Phosphatidylserine (12-methyl-tridecanoyl, iso-C14)  (cytosol)
   Genes: REQ_RS18985 or WP_005517937.1

92. isotetradecanoyl-phosphatidylserine decarboxylase, EC 4.1.1.65
   proton + Phosphatidylserine (12-methyl-tridecanoyl, iso-C14) => Carbon dioxide + Phosphatidylethanolamine (12-methyl-tridecanoyl, iso-C14)  (cytosol)
   Genes: REQ_RS18980 or WP_005517938.1

Subsystem: Glycerophospholipid metabolism